Organism: Fragaria vesca
Source: MapMan bin assignment (PLAZA 5.0)

Genes assigned to this bin (1):
- FvH4_2g07870

MapMan bin: Protein translocation > chloroplast > inner envelope TIC translocation system > redox regulon complex > component Tic62
Identifier: 23.1.3.5.3
Parent bin: Protein translocation > chloroplast > inner envelope TIC translocation system > redox regulon complex
